Path2Models BMID000000140833: Phenylpropanoid biosynthesis
Organism: Populus trichocarpa
52 reactions and 113 genes.
The model assigns no subsystems; reactions are grouped by the KEGG pathway of their KEGG reaction, so a group may be only a fragment of its pathway. Arrows are two-way because the pipeline did not curate directions.

- H(+) + S-adenosyl-L-homocysteine + feruloyl-CoA <-> S-adenosyl-L-methionine + caffeoyl-CoA in the intracellular. S-Adenosyl-L-methionine:caffeoyl-CoA 3-O-methyltransferase (EC 2.1.1.104), encoded by POPTR_649581 or POPTR_805093 or POPTR_820698 or POPTR_829835.
- H(+) + S-adenosyl-L-homocysteine + ferulate <-> S-adenosyl-L-methionine + trans-caffeate in the intracellular. S-Adenosyl-L-methionine:3,4-dihydroxy-trans-cinnamate 3-O-methyltransferase (EC 2.1.1.68), encoded by POPTR_824484.
- diphosphate(3-) + AMP + caffeoyl-CoA <-> CoA + ATP + trans-caffeate in the intracellular. Caffeate:CoA ligase (AMP-forming) (EC 6.2.1.12), encoded by POPTR_548019 or POPTR_639764 or POPTR_665396 or POPTR_827715 or POPTR_831184 or POPTR_837028.
- trans-4-coumarate <-> trans-caffeate in the intracellular. p-coumarate 3-hydroxylase (EC 1.14.13.-), encoded by POPTR_685839.
- H(+) + sinapate + S-adenosyl-L-homocysteine <-> S-adenosyl-L-methionine + 5-hydroxyferulate in the intracellular. S-Adenosyl-L-methionine:3,4-dihydroxy-trans-cinnamate 3-O-methyltransferase (EC 2.1.1.68), encoded by POPTR_824484.
- H2O + 5-hydroxyferulate + NADP(+) <-> H(+) + dioxygen + ferulate + NADPH in the intracellular. R07440 (EC 1.14.13.-), encoded by POPTR_563244 or POPTR_78934 or POPTR_836596.
- H2O + NAD(+) + coniferyl aldehyde <-> 2 H(+) + NADH(2-) + ferulate in the intracellular. Coniferyl aldehyde:NAD oxidoreductase (EC 1.2.1.68), encoded by POPTR_809215.
- H2O + NADP(+) + coniferyl aldehyde <-> 2 H(+) + ferulate + NADPH in the intracellular. Coniferyl aldehyde:NADP oxidoreductase (EC 1.2.1.68), encoded by POPTR_809215.
- diphosphate(3-) + AMP + feruloyl-CoA <-> CoA + ATP + ferulate in the intracellular. Ferulate:CoA ligase (AMP-forming) (EC 6.2.1.12, 6.2.1.34), encoded by POPTR_548019 or POPTR_639764 or POPTR_665396 or POPTR_827715 or POPTR_831184 or POPTR_837028.
- H2O + sinapoyl aldehyde + NAD(+) <-> H(+) + H(+) + NADH(2-) + sinapate in the intracellular. sinapoyl aldehyde:NAD oxidoreductase (EC 1.2.1.68), encoded by POPTR_809215.
- H2O + sinapoyl aldehyde + NADP(+) <-> 2 H(+) + sinapate + NADPH in the intracellular. sinapoyl aldehyde:NADP oxidoreductase (EC 1.2.1.-, 1.2.1.68), encoded by POPTR_809215.
- sinapate + CoA + ATP <-> diphosphate(3-) + AMP + sinapoyl-CoA(4-) in the intracellular. Sinapate:CoA ligase (AMP-forming) (EC 6.2.1.12), encoded by POPTR_548019 or POPTR_639764 or POPTR_665396 or POPTR_827715 or POPTR_831184 or POPTR_837028.
- H(+) + NADPH + sinapoyl-CoA(4-) <-> CoA + sinapoyl aldehyde + NADP(+) in the intracellular. sinapoyl aldehyde:NADP+ oxidoreductase (CoA-sinapoylating) (EC 1.2.1.44), encoded by POPTR_787395 or POPTR_813757 or POPTR_814849 or POPTR_828721 or POPTR_828723.
- H(+) + sinapoyl aldehyde + NADPH <-> sinapyl alcohol + NADP(+) in the intracellular. Sinapyl alcohol:NADP+ oxidoreductase (EC 1.1.1.195), encoded by POPTR_549334 or POPTR_667694 or POPTR_722315 or POPTR_735178 or POPTR_815665.
- sinapyl alcohol <-> syringal lignin in the intracellular. Donor:hydrogen-peroxide oxidoreductase (EC 1.11.1.21, 1.11.1.7), encoded by POPTR_1075363 or POPTR_1078828 or POPTR_1081949 or POPTR_1091564 or POPTR_1106291 or POPTR_208491 or POPTR_218070 or POPTR_241987 or POPTR_267768 or POPTR_411138 or POPTR_414334 or POPTR_421611 or POPTR_547665 or POPTR_550845 or POPTR_553951 or POPTR_560610 or POPTR_565406 or POPTR_568220 or POPTR_569675 or POPTR_580292 or POPTR_589413 or POPTR_591108 or POPTR_597127 or POPTR_647567 or POPTR_650697 or POPTR_654740 or POPTR_661343 or POPTR_668104 or POPTR_714789 or POPTR_718485 or POPTR_719600 or POPTR_729244 or POPTR_737716 or POPTR_743906 or POPTR_753651 or POPTR_774930 or POPTR_777213 or POPTR_779911 or POPTR_786283 or POPTR_800693 or POPTR_803126 or POPTR_814782 or POPTR_817692 or POPTR_817694 or POPTR_820585 or POPTR_824487 or POPTR_827034 or POPTR_827123 or POPTR_829720 or POPTR_830144 or POPTR_832218 or POPTR_832669 or POPTR_836853 or POPTR_842657 or POPTR_873745 or POPTR_882913 or POPTR_901246.
- H(+) + UDP + syringin <-> sinapyl alcohol + UDP-D-glucose(2-) in the intracellular. UDPglucose:coniferyl-alcohol 4'-beta-D-glucosyltransferase (EC 2.4.1.111), encoded by POPTR_563103.
- H(+) + S-adenosyl-L-homocysteine + sinapyl alcohol <-> S-adenosyl-L-methionine + 5-hydroxy-coniferyl-alcohol in the intracellular. S-adenosyl-L-methionine:3,4-dihydroxy-trans-cinnamate 3-O-methyltransferase (EC 2.1.1.68), encoded by POPTR_824484.
- H(+) + 5-hydroxy-coniferaldehyde + NADPH <-> 5-hydroxy-coniferyl-alcohol + NADP(+) in the intracellular. cinnamyl-alcohol:NADP+ oxidoreductase (EC 1.1.1.195), encoded by POPTR_549334 or POPTR_667694 or POPTR_722315 or POPTR_735178 or POPTR_815665.
- 5-Hydroxy-guaiacyl lignin <-> 5-hydroxy-coniferyl-alcohol in the intracellular. donor:hydrogen-peroxide oxidoreductase (EC 1.11.1.21, 1.11.1.7), encoded by POPTR_1075363 or POPTR_1078828 or POPTR_1081949 or POPTR_1091564 or POPTR_1106291 or POPTR_208491 or POPTR_218070 or POPTR_241987 or POPTR_267768 or POPTR_411138 or POPTR_414334 or POPTR_421611 or POPTR_547665 or POPTR_550845 or POPTR_553951 or POPTR_560610 or POPTR_565406 or POPTR_568220 or POPTR_569675 or POPTR_580292 or POPTR_589413 or POPTR_591108 or POPTR_597127 or POPTR_647567 or POPTR_650697 or POPTR_654740 or POPTR_661343 or POPTR_668104 or POPTR_714789 or POPTR_718485 or POPTR_719600 or POPTR_729244 or POPTR_737716 or POPTR_743906 or POPTR_753651 or POPTR_774930 or POPTR_777213 or POPTR_779911 or POPTR_786283 or POPTR_800693 or POPTR_803126 or POPTR_814782 or POPTR_817692 or POPTR_817694 or POPTR_820585 or POPTR_824487 or POPTR_827034 or POPTR_827123 or POPTR_829720 or POPTR_830144 or POPTR_832218 or POPTR_832669 or POPTR_836853 or POPTR_842657 or POPTR_873745 or POPTR_882913 or POPTR_901246.
- H2O + 5-hydroxy-coniferyl-alcohol + NADP(+) <-> H(+) + dioxygen + NADPH + coniferol in the intracellular. R06573 (EC 1.14.13.-), encoded by POPTR_563244 or POPTR_78934 or POPTR_836596.
- H(+) + NADPH + coniferyl aldehyde <-> NADP(+) + coniferol in the intracellular. coniferyl alcohol:NADP+ oxidoreductase (EC 1.1.1.194, 1.1.1.195), encoded by POPTR_549334 or POPTR_667694 or POPTR_722315 or POPTR_735178 or POPTR_815665.
- coniferol <-> guaiacyl lignin in the intracellular. Donor:hydrogen-peroxide oxidoreductase (EC 1.11.1.21, 1.11.1.7), encoded by POPTR_1075363 or POPTR_1078828 or POPTR_1081949 or POPTR_1091564 or POPTR_1106291 or POPTR_208491 or POPTR_218070 or POPTR_241987 or POPTR_267768 or POPTR_411138 or POPTR_414334 or POPTR_421611 or POPTR_547665 or POPTR_550845 or POPTR_553951 or POPTR_560610 or POPTR_565406 or POPTR_568220 or POPTR_569675 or POPTR_580292 or POPTR_589413 or POPTR_591108 or POPTR_597127 or POPTR_647567 or POPTR_650697 or POPTR_654740 or POPTR_661343 or POPTR_668104 or POPTR_714789 or POPTR_718485 or POPTR_719600 or POPTR_729244 or POPTR_737716 or POPTR_743906 or POPTR_753651 or POPTR_774930 or POPTR_777213 or POPTR_779911 or POPTR_786283 or POPTR_800693 or POPTR_803126 or POPTR_814782 or POPTR_817692 or POPTR_817694 or POPTR_820585 or POPTR_824487 or POPTR_827034 or POPTR_827123 or POPTR_829720 or POPTR_830144 or POPTR_832218 or POPTR_832669 or POPTR_836853 or POPTR_842657 or POPTR_873745 or POPTR_882913 or POPTR_901246.
- H(+) + UDP + coniferin <-> UDP-D-glucose(2-) + coniferol in the intracellular. UDPglucose:coniferyl-alcohol 4'-beta-D-glucosyltransferase (EC 2.4.1.111), encoded by POPTR_563103.
- H(+) + S-adenosyl-L-homocysteine + coniferol <-> S-adenosyl-L-methionine + Caffeyl alcohol in the intracellular. S-adenosyl-L-methionine:3,4-dihydroxy-trans-cinnamate 3-O-methyltransferase (EC 2.1.1.68), encoded by POPTR_824484.
- H(+) + Caffeic aldehyde + NADPH <-> NADP(+) + Caffeyl alcohol in the intracellular. cinnamyl-alcohol:NADP+ oxidoreductase (EC 1.1.1.195), encoded by POPTR_549334 or POPTR_667694 or POPTR_722315 or POPTR_735178 or POPTR_815665.
- H2O + NADP(+) + trans-4-coumarate <-> H(+) + dioxygen + (2E)-3-phenylprop-2-enoate + NADPH in the intracellular. trans-cinnamate,NADPH:oxygen oxidoreductase (4-hydroxylating) (EC 1.14.13.11), encoded by POPTR_584578 or POPTR_739008 or POPTR_823837.
- NH4(+) + (2E)-3-phenylprop-2-enoate <-> L-phenylalanine in the intracellular. L-phenylalanine ammonia-lyase (trans-cinnamate-forming) (EC 4.3.1.24, 4.3.1.25, 4.3.1.5), encoded by POPTR_228016 or POPTR_667815 or POPTR_739479 or POPTR_820249 or POPTR_822571.
- diphosphate(3-) + AMP + (E)-cinnamoyl-CoA(4-) <-> CoA + ATP + (2E)-3-phenylprop-2-enoate in the intracellular. trans-Cinnamate:CoA ligase (AMP-forming) (EC 6.2.1.-, 6.2.1.12), encoded by POPTR_548019 or POPTR_639764 or POPTR_665396 or POPTR_827715 or POPTR_831184 or POPTR_837028.
- H(+) + trans-5-O-(4-coumaroyl)-D-quinate + dioxygen + NADPH <-> chlorogenate + H2O + NADP(+) in the intracellular. trans-5-O-(4-coumaroyl)-D-quinate,NADPH:oxygen oxidoreductase (3'-hydorxylating) (EC 1.14.13.36), encoded by POPTR_685839.
- CoA + chlorogenate <-> caffeoyl-CoA + (-)-quinate in the intracellular. Caffeoyl-CoA:quinate O-(3,4-dihydroxycinnamoyl)transferase (EC 2.3.1.133, 2.3.1.99, 3.1.2.-), encoded by POPTR_554899 or POPTR_587193 or POPTR_784746.
- CoA + caffeoylshikimate <-> caffeoyl-CoA + shikimate in the intracellular. 5-O-caffeoylshikimic acid:shikimate hydroxycinnamoyltransferase (EC 2.3.1.133, 3.1.2.-), encoded by POPTR_554899 or POPTR_587193 or POPTR_784746.
- H(+) + caffeoyl-CoA + NADPH <-> CoA + Caffeic aldehyde + NADP(+) in the intracellular. Caffeic aldehyde:NADP+ oxidoreductase (CoA-caffeoylating) (EC 1.2.1.44), encoded by POPTR_787395 or POPTR_813757 or POPTR_814849 or POPTR_828721 or POPTR_828723.
- H(+) + S-adenosyl-L-homocysteine + coniferyl aldehyde <-> S-adenosyl-L-methionine + Caffeic aldehyde in the intracellular. caffeic aldehyde:3,4-dihydroxy-trans-cinnamate 3-O-methyltransferase (EC 2.1.1.68), encoded by POPTR_824484.
- Caffeic aldehyde <-> coumaraldehyde in the intracellular. R06579 (EC 1.14.13.-), encoded by POPTR_685839.
- H(+) + 4-coumaroyl-CoA + NADPH <-> CoA + coumaraldehyde + NADP(+) in the intracellular. 4-Hydroxycinnamyl aldehyde:NADP+ oxidoreductase (CoA-hydroxycinnamoylating) (EC 1.2.1.44), encoded by POPTR_787395 or POPTR_813757 or POPTR_814849 or POPTR_828721 or POPTR_828723.
- H(+) + coumaraldehyde + NADPH <-> 4-hydroxycinnamyl alcohol + NADP(+) in the intracellular. 4-coumaryl alcohol:NADP+ oxidoreductase (EC 1.1.1.195), encoded by POPTR_549334 or POPTR_667694 or POPTR_722315 or POPTR_735178 or POPTR_815665.
- H(+) + UDP + 4-hydroxycinnamyl alcohol 4-beta-D-glucoside <-> 4-hydroxycinnamyl alcohol + UDP-D-glucose(2-) in the intracellular. UDPglucose:coniferyl-alcohol 4'-beta-D-glucosyltransferase (EC 2.4.1.111), encoded by POPTR_563103.
- 4-hydroxycinnamyl alcohol <-> p-hydroxyphenyl lignin in the intracellular. Donor:hydrogen-peroxide oxidoreductase (EC 1.11.1.21, 1.11.1.7), encoded by POPTR_1075363 or POPTR_1078828 or POPTR_1081949 or POPTR_1091564 or POPTR_1106291 or POPTR_208491 or POPTR_218070 or POPTR_241987 or POPTR_267768 or POPTR_411138 or POPTR_414334 or POPTR_421611 or POPTR_547665 or POPTR_550845 or POPTR_553951 or POPTR_560610 or POPTR_565406 or POPTR_568220 or POPTR_569675 or POPTR_580292 or POPTR_589413 or POPTR_591108 or POPTR_597127 or POPTR_647567 or POPTR_650697 or POPTR_654740 or POPTR_661343 or POPTR_668104 or POPTR_714789 or POPTR_718485 or POPTR_719600 or POPTR_729244 or POPTR_737716 or POPTR_743906 or POPTR_753651 or POPTR_774930 or POPTR_777213 or POPTR_779911 or POPTR_786283 or POPTR_800693 or POPTR_803126 or POPTR_814782 or POPTR_817692 or POPTR_817694 or POPTR_820585 or POPTR_824487 or POPTR_827034 or POPTR_827123 or POPTR_829720 or POPTR_830144 or POPTR_832218 or POPTR_832669 or POPTR_836853 or POPTR_842657 or POPTR_873745 or POPTR_882913 or POPTR_901246.
- H(+) + NADPH + (E)-cinnamoyl-CoA(4-) <-> CoA + cinnamaldehyde + NADP(+) in the intracellular. cinnamaldehyde:NADP+ oxidoreductase (CoA-cinnamoylating) (EC 1.2.1.44), encoded by POPTR_787395 or POPTR_813757 or POPTR_814849 or POPTR_828721 or POPTR_828723.
- H2O + caffeoylshikimate + NADP(+) <-> H(+) + 4-coumaroylshikimate + dioxygen + NADPH in the intracellular. trans-5-O-(4-coumaroyl)-D-shikimate,NADPH:oxygen oxidoreductase (3'-hydorxylating) (EC 1.14.13.36), encoded by POPTR_685839.
- CoA + 4-coumaroylshikimate <-> 4-coumaroyl-CoA + shikimate in the intracellular. 4-Coumaroyl-CoA:shikimate O-(hydroxycinnamoyl)transferase (EC 2.3.1.133), encoded by POPTR_554899 or POPTR_587193 or POPTR_784746.
- diphosphate(3-) + AMP + 4-coumaroyl-CoA <-> CoA + ATP + trans-4-coumarate in the intracellular. 4-Coumarate:CoA ligase (AMP-forming) (EC 6.2.1.12), encoded by POPTR_548019 or POPTR_639764 or POPTR_665396 or POPTR_827715 or POPTR_831184 or POPTR_837028.
- CoA + trans-5-O-(4-coumaroyl)-D-quinate <-> 4-coumaroyl-CoA + (-)-quinate in the intracellular. p-coumaroyl-CoA:quinate hydroxycinnamoyltransferase (EC 2.3.1.133), encoded by POPTR_554899 or POPTR_587193 or POPTR_784746.
- H2O + 4-coumaroyl-CoA + NADP(+) <-> H(+) + dioxygen + NADPH + (E)-cinnamoyl-CoA(4-) in the intracellular. trans-cinnamate,NADPH:oxygen oxidoreductase (4-hydroxylating) (EC 1.14.13.11), encoded by POPTR_584578 or POPTR_739008 or POPTR_823837.
- H2O + 5-hydroxy-coniferaldehyde + NADP(+) <-> H(+) + dioxygen + NADPH + coniferyl aldehyde in the intracellular. R06572 (EC 1.14.13.-), encoded by POPTR_563244 or POPTR_78934 or POPTR_836596.
- H(+) + feruloyl-CoA + NADPH <-> CoA + NADP(+) + coniferyl aldehyde in the intracellular. Coniferyl aldehyde:NADP+ oxidoreductase (CoA-feruloylating) (EC 1.2.1.44), encoded by POPTR_787395 or POPTR_813757 or POPTR_814849 or POPTR_828721 or POPTR_828723.
- H(+) + 5-hydroxy-feruloyl-CoA + NADPH <-> CoA + 5-hydroxy-coniferaldehyde + NADP(+) in the intracellular. cinnamaldehyde:NADP+ oxidoreductase (CoA-cinnamoylating) (EC 1.2.1.44), encoded by POPTR_787395 or POPTR_813757 or POPTR_814849 or POPTR_828721 or POPTR_828723.
- H(+) + S-adenosyl-L-homocysteine + sinapoyl aldehyde <-> S-adenosyl-L-methionine + 5-hydroxy-coniferaldehyde in the intracellular. S-adenosyl-L-methionine:3,4-dihydroxy-trans-cinnamate 3-O-methyltransferase (EC 2.1.1.68), encoded by POPTR_824484.
- H(+) + S-adenosyl-L-homocysteine + sinapoyl-CoA(4-) <-> S-adenosyl-L-methionine + 5-hydroxy-feruloyl-CoA in the intracellular. S-adenosyl-L-methionine:caffeoyl-CoA 3-O-methyltransferase (EC 2.1.1.104), encoded by POPTR_649581 or POPTR_805093 or POPTR_820698 or POPTR_829835.
- diphosphate(3-) + AMP + 5-hydroxy-feruloyl-CoA <-> CoA + ATP + 5-hydroxyferulate in the intracellular. 4-coumarate:CoA ligase (AMP-forming) (EC 6.2.1.12), encoded by POPTR_548019 or POPTR_639764 or POPTR_665396 or POPTR_827715 or POPTR_831184 or POPTR_837028.
- 4-coumaroyl-CoA <-> caffeoyl-CoA in the intracellular. p-coumaroyl-CoA:caffeoyl-CoA 3-hydroxylase (EC 1.14.13.-), encoded by POPTR_685839.
- H2O + cis-beta-D-glucosyl-2-hydroxycinnamate <-> cis-2-coumarate + D-glucopyranose in the intracellular. beta-D-Glucosyl-2-coumarinate glucohydrolase (EC 3.2.1.21), encoded by POPTR_1084811 or POPTR_226169 or POPTR_555358 or POPTR_571449 or POPTR_583263 or POPTR_583406 or POPTR_583407 or POPTR_755637 or POPTR_797129 or POPTR_800515 or POPTR_804519 or POPTR_821016 or POPTR_823696 or POPTR_826149 or POPTR_828294 or POPTR_856874 or POPTR_871997 or POPTR_922210.

Genes: POPTR_548019, POPTR_639764, POPTR_665396, POPTR_827715, POPTR_831184, POPTR_837028, POPTR_228016, POPTR_667815, POPTR_739479, POPTR_820249, POPTR_822571, POPTR_584578, POPTR_739008, POPTR_823837, POPTR_649581, POPTR_805093, POPTR_820698, POPTR_829835, POPTR_1084811, POPTR_226169, POPTR_555358, POPTR_571449, POPTR_583263, POPTR_583406, POPTR_583407, POPTR_755637, POPTR_797129, POPTR_800515, POPTR_804519, POPTR_821016, POPTR_823696, POPTR_826149, POPTR_828294, POPTR_856874, POPTR_871997, POPTR_922210, POPTR_787395, POPTR_813757, POPTR_814849, POPTR_828721, POPTR_828723, POPTR_554899, POPTR_587193, POPTR_784746, POPTR_685839, POPTR_824484, POPTR_563244, POPTR_78934, POPTR_836596, POPTR_809215, POPTR_563103, POPTR_1075363, POPTR_1078828, POPTR_1081949, POPTR_1091564, POPTR_1106291, POPTR_208491, POPTR_218070, POPTR_241987, POPTR_267768, POPTR_411138, POPTR_414334, POPTR_421611, POPTR_547665, POPTR_550845, POPTR_553951, POPTR_560610, POPTR_565406, POPTR_568220, POPTR_569675, POPTR_580292, POPTR_589413, POPTR_591108, POPTR_597127, POPTR_647567, POPTR_650697, POPTR_654740, POPTR_661343, POPTR_668104, POPTR_714789, POPTR_718485, POPTR_719600, POPTR_729244, POPTR_737716, POPTR_743906, POPTR_753651, POPTR_774930, POPTR_777213, POPTR_779911, POPTR_786283, POPTR_800693, POPTR_803126, POPTR_814782, POPTR_817692, POPTR_817694, POPTR_820585, POPTR_824487, POPTR_827034, POPTR_827123, POPTR_829720, POPTR_830144, POPTR_832218, POPTR_832669, POPTR_836853, POPTR_842657, POPTR_873745, POPTR_882913, POPTR_901246, POPTR_549334, POPTR_667694, POPTR_722315, POPTR_735178, POPTR_815665